Nicotinate and nicotinamide metabolism - Candidatus Nitrosymbiomonas proteolyticus
KEGG pathway npy00760
Organism: Candidatus Nitrosymbiomonas proteolyticus (Prokaryotes > Bacteria > Armatimonadota > Nitrosymbiomonas)
Derived from the reference map by orthology, which does not show that the pathway is active here.
Class: Metabolism > Metabolism of cofactors and vitamins

NAD biosynthesis, aspartate => quinolinate => NAD (module M00115, complete in this genome):
Step 1: L-Aspartate => Iminoaspartate. L-Aspartate + Oxygen <=> Iminoaspartate + Hydrogen peroxide (R00481, EC 1.4.3.16). Catalysed by L-aspartate oxidase: NPRO_12490.
Step 2: Iminoaspartate => Quinolinate. Quinolinate + 2 H2O + Orthophosphate <=> Iminoaspartate + Glycerone phosphate (R04292, EC 2.5.1.72). Catalysed by quinolinate synthase: NPRO_05000.
Step 3: Quinolinate => Nicotinate D-ribonucleotide. Nicotinate D-ribonucleotide + Diphosphate + CO2 <=> Quinolinate + 5-Phospho-alpha-D-ribose 1-diphosphate (R03348, EC 2.4.2.19). Catalysed by nicotinate-nucleotide pyrophosphorylase (carboxylating): NPRO_18460.
Step 4: Nicotinate D-ribonucleotide <=> Deamino-NAD+. ATP + Nicotinate D-ribonucleotide <=> Diphosphate + Deamino-NAD+ (R03005, EC 2.7.7.18). Catalysed by nicotinate-nucleotide adenylyltransferase: NPRO_20780.
Step 5: Deamino-NAD+ => NAD+. ATP + Deamino-NAD+ + Ammonia <=> AMP + Diphosphate + NAD+ (R00189, EC 6.3.1.5). Catalysed by NAD+ synthase: NPRO_17390.

Further reactions:
* Nicotinate D-ribonucleotide => Nicotinate D-ribonucleoside. Nicotinate D-ribonucleotide + H2O <=> Nicotinate D-ribonucleoside + Orthophosphate (R03346, EC 3.1.3.5). Catalysed by 5'-nucleotidase: NPRO_09370; 5'/3'-nucleotidase: NPRO_20270; 5'-nucleotidase / UDP-sugar diphosphatase: NPRO_16460.
* Nicotinamide D-ribonucleotide <=> NAD+. ATP + Nicotinamide D-ribonucleotide <=> Diphosphate + NAD+ (R00137, EC 2.7.7.18). Catalysed by nicotinate-nucleotide adenylyltransferase: NPRO_20780.
* NAD+ => NADP+. ATP + NAD+ <=> ADP + NADP+ (R00104, EC 2.7.1.23). Catalysed by NAD+ kinase: NPRO_13980.
* NAD+ <=> NADP+. NADPH + NAD+ + H+ <=> NADP+ + NADH + H+ (R13176, EC 7.1.1.1). Catalysed by proton-translocating NAD(P)+ transhydrogenase subunit alpha: NPRO_16550, NPRO_16560; proton-translocating NAD(P)+ transhydrogenase subunit beta: NPRO_16570.
* Nicotinamide D-ribonucleotide => Nicotinamide-beta-riboside. Nicotinamide D-ribonucleotide + H2O <=> Nicotinamide-beta-riboside + Orthophosphate (R02323, EC 3.1.3.5). Catalysed by 5'-nucleotidase: NPRO_09370; 5'/3'-nucleotidase: NPRO_20270; 5'-nucleotidase / UDP-sugar diphosphatase: NPRO_16460.

Modules complete in this genome:
* NAD biosynthesis, aspartate => quinolinate => NAD (M00115)
